Photosynthesis > photophosphorylation > photosystem I > PS-I complex
Davidia involucrata, MapMan bin assignment (PLAZA 5.0)

Identifier: 1.1.4.2
Parent bin: Photosynthesis > photophosphorylation > photosystem I
Child terms with annotated genes: Photosynthesis > photophosphorylation > photosystem I > PS-I complex > component PsaK (2); Photosynthesis > photophosphorylation > photosystem I > PS-I complex > component PsaN (1); Photosynthesis > photophosphorylation > photosystem I > PS-I complex > component PsaO (1); Photosynthesis > photophosphorylation > photosystem I > PS-I complex > component PsaD (2); Photosynthesis > photophosphorylation > photosystem I > PS-I complex > component PsaE (2); Photosynthesis > photophosphorylation > photosystem I > PS-I complex > component PsaF (1); Photosynthesis > photophosphorylation > photosystem I > PS-I complex > component PsaG (1); Photosynthesis > photophosphorylation > photosystem I > PS-I complex > component PsaH (2)

Photosynthesis > photophosphorylation > photosystem I > PS-I complex > component PsaK (2):
Dinv15893, Dinv32199

Photosynthesis > photophosphorylation > photosystem I > PS-I complex > component PsaN (1):
- Dinv24366

Photosynthesis > photophosphorylation > photosystem I > PS-I complex > component PsaO (1):
- Dinv22811

Photosynthesis > photophosphorylation > photosystem I > PS-I complex > component PsaD (2):
Dinv13981, Dinv44516

Photosynthesis > photophosphorylation > photosystem I > PS-I complex > component PsaE (2):
- Dinv19249
- Dinv43039

Photosynthesis > photophosphorylation > photosystem I > PS-I complex > component PsaF (1):
- Dinv01911

Photosynthesis > photophosphorylation > photosystem I > PS-I complex > component PsaG (1):
Dinv40914

Photosynthesis > photophosphorylation > photosystem I > PS-I complex > component PsaH (2):
- Dinv30483
- Dinv38024
